# Streptomycin biosynthesis - Acidaminococcus fermentans
KEGG pathway afn00521
Organism: Acidaminococcus fermentans (Prokaryotes > Bacteria > other Bacillota > Acidaminococcus)
Genes are placed on KEGG's reference pathway by orthology. The organism may not use every step.
Class: Metabolism > Biosynthesis of other secondary metabolites

## dTDP-L-Rha biosynthesis, Glc-1P => dTDP-L-Rha (module M00793, complete in this genome)
Step 1: D-Glucose 1-phosphate => dTDP-glucose. dTTP + D-Glucose 1-phosphate <=> Diphosphate + dTDP-glucose (R02328, EC 2.7.7.24). Catalysed by glucose-1-phosphate thymidylyltransferase: Acfer_0576.
Step 2: dTDP-glucose => dTDP-4-oxo-6-deoxy-D-glucose. dTDP-glucose <=> dTDP-4-oxo-6-deoxy-D-glucose + H2O (R06513, EC 4.2.1.46). Catalysed by dTDP-glucose 4,6-dehydratase: Acfer_0578.
Step 3: dTDP-4-oxo-6-deoxy-D-glucose <=> dTDP-4-dehydro-beta-L-rhamnose (R06514, EC 5.1.3.13). Catalysed by dTDP-4-dehydrorhamnose 3,5-epimerase: Acfer_0580.
Step 4: dTDP-4-dehydro-beta-L-rhamnose => dTDP-L-rhamnose. dTDP-L-rhamnose + NADP+ <=> dTDP-4-dehydro-beta-L-rhamnose + NADPH + H+ (R02777, EC 1.1.1.133). Catalysed by dTDP-4-dehydrorhamnose reductase: Acfer_0579.

## Modules complete in this genome
* dTDP-L-Rha biosynthesis, Glc-1P => dTDP-L-Rha (M00793)
